Organism: Denitrovibrio acetiphilus DSM 12809. Proteins placed by automatic annotation (unreviewed entries).

Sub-pathway: L-leucine from 3-methyl-2-oxobutanoate
Step 1 of 4: 2-isopropylmalate synthase (EC 2.3.3.13). Genes: leuA (Dacet_0471, D4H3V8)
  3-methyl-2-oxobutanoate + acetyl-CoA + H2O = (2S)-2-isopropylmalate + CoA + H(+) [RHEA:21524]
Step 2 of 4: 3-isopropylmalate dehydratase (EC 4.2.1.33). Genes: Dacet_2813 (D4H5X3), leuC (Dacet_2814, D4H5X4)
  (2R,3S)-3-isopropylmalate = (2S)-2-isopropylmalate [RHEA:32287]
Step 3 of 4: 3-isopropylmalate dehydrogenase (EC 1.1.1.85). Genes: leuB (Dacet_1506, D4H8C6)
  (2R,3S)-3-isopropylmalate + NAD(+) = 4-methyl-2-oxopentanoate + CO2 + NADH [RHEA:32271]
Step 4 of 4: branched-chain-amino-acid transaminase (EC 2.6.1.42). Genes: Dacet_1939 (D4H139)
  L-leucine + 2-oxoglutarate = 4-methyl-2-oxopentanoate + L-glutamate [RHEA:18321]
  L-isoleucine + 2-oxoglutarate = (S)-3-methyl-2-oxopentanoate + L-glutamate [RHEA:24801]
  L-valine + 2-oxoglutarate = 3-methyl-2-oxobutanoate + L-glutamate [RHEA:24813]

Pathway: L-leucine biosynthesis (amino-acid biosynthesis) in Denitrovibrio acetiphilus DSM 12809.
